Protoporphyrin-IX biosynthesis in Massilia glaciei

Class: Porphyrin-containing compound metabolism. Proteins placed by automatic annotation (unreviewed entries).

Sub-pathway: 5-aminolevulinate from L-glutamyl-tRNA(Glu)
Step 1 of 2: glutamyl-tRNA reductase (EC 1.2.1.70). Genes: hemA (C7C56_018850, A0A2U2HGY8)
  (S)-4-amino-5-oxopentanoate + tRNA(Glu) + NADP(+) = L-glutamyl-tRNA(Glu) + NADPH + H(+) [RHEA:12344]
Step 2 of 2: glutamate-1-semialdehyde 2,1-aminomutase (EC 5.4.3.8). Genes: hemL (C7C56_005800, A0A2U2I4E1)
  (S)-4-amino-5-oxopentanoate = 5-aminolevulinate [RHEA:14265]

Sub-pathway: coproporphyrinogen-III from 5-aminolevulinate
Step 1 of 4: porphobilinogen synthase (EC 4.2.1.24). Genes: C7C56_004670 (A0A2U2I540)
  2 5-aminolevulinate = porphobilinogen + 2 H2O + H(+) [RHEA:24064]
Step 2 of 4: hydroxymethylbilane synthase (EC 2.5.1.61). Genes: hemC (C7C56_025555, A0A2U2HDD2)
  4 porphobilinogen + H2O = hydroxymethylbilane + 4 NH4(+) [RHEA:13185]
Step 3 of 4: uroporphyrinogen-III synthase (EC 4.2.1.75). Genes: C7C56_025560 (A0A2U2HDD4)
  hydroxymethylbilane = uroporphyrinogen III + H2O [RHEA:18965]
Step 4 of 4: uroporphyrinogen decarboxylase (EC 4.1.1.37). Genes: hemE (C7C56_025180, A0A2U2HDP2)
  uroporphyrinogen III + 4 H(+) = coproporphyrinogen III + 4 CO2 [RHEA:19865]

Sub-pathway: protoporphyrinogen-IX from coproporphyrinogen-III (AdoMet route)
Step 1 of 1: coproporphyrinogen dehydrogenase (EC 1.3.98.3). Genes: hemN (C7C56_016765, A0A2U2HI98), hemN (C7C56_005135, A0A2U2I5A4)
  coproporphyrinogen III + 2 S-adenosyl-L-methionine = protoporphyrinogen IX + 2 5'-deoxyadenosine + 2 L-methionine + 2 CO2 [RHEA:15425]

Sub-pathway: protoporphyrinogen-IX from coproporphyrinogen-III (O2 route)
Step 1 of 1: coproporphyrinogen oxidase (EC 1.3.3.3). Genes: hemF (C7C56_008820, A0A2U2HN97)
  coproporphyrinogen III + O2 + 2 H(+) = protoporphyrinogen IX + 2 CO2 + 2 H2O [RHEA:18257]

Sub-pathway: protoporphyrin-IX from protoporphyrinogen-IX
Step 1 of 1. Genes: C7C56_009980 (A0A2U2HMR9), C7C56_008465 (A0A2U2HNU6)
  protoporphyrinogen IX + 3 A = protoporphyrin IX + 3 AH2 [RHEA:62000]
